beta-Alanine metabolism - Edwardsiella sp. LADL05-105
KEGG pathway edl00410
Organism: Edwardsiella sp. LADL05-105 (Prokaryotes > Bacteria > Enterobacteria > Edwardsiella)
The steps and any description are KEGG's general ones. This genome's genes are matched to them by orthology.
Class: Metabolism > Metabolism of other amino acids

[Reactions]
  3-Oxopropanoate => Acetyl-CoA. 3-Oxopropanoate + CoA + NAD+ <=> Acetyl-CoA + CO2 + NADH + H+ (R00705, EC 1.2.1.18, 1.2.1.27). Catalysed by malonate-semialdehyde dehydrogenase (acetylating) / methylmalonate-semialdehyde dehydrogenase: AAZ33_08555.
  3-Oxopropanoate => Acetyl-CoA. 3-Oxopropanoate + CoA + NADP+ <=> Acetyl-CoA + CO2 + NADPH + H+ (R00706, EC 1.2.1.18). Catalysed by malonate-semialdehyde dehydrogenase (acetylating) / methylmalonate-semialdehyde dehydrogenase: AAZ33_08555.
  beta-Alanine => Pantothenate. ATP + (R)-Pantoate + beta-Alanine <=> AMP + Diphosphate + Pantothenate (R02473, EC 6.3.2.1). Catalysed by pantoate--beta-alanine ligase: panC (AAZ33_03250).
  L-Aspartate => beta-Alanine. L-Aspartate <=> beta-Alanine + CO2 (R00489, EC 4.1.1.11, 4.1.1.15). Catalysed by aspartate 1-decarboxylase: panD (AAZ33_03245); glutamate decarboxylase: AAZ33_15275.
  5,6-Dihydrouracil <=> 3-Ureidopropionate. 5,6-Dihydrouracil + H2O <=> 3-Ureidopropionate (R02269, EC 3.5.2.2). Catalysed by dihydropyrimidinase: hydA (AAZ33_16565).
